Organism: Saccharum spontaneum
Source: MapMan bin assignment (PLAZA 5.0)

Genes assigned to this bin (2):
- Sspon.03G0013780-1A
- Sspon.03G0013780-2B

MapMan bin: Cell cycle organisation > mitosis and meiosis > chromatin condensation > condensin I complex > component CAP-H
Identifier: 13.3.1.2.3
Parent bin: Cell cycle organisation > mitosis and meiosis > chromatin condensation > condensin I complex
